# Sphingolipid metabolism - Halobacillus halophilus
KEGG pathway hhd00600
Organism: Halobacillus halophilus (Prokaryotes > Bacteria > Bacilli > Halobacillus)
Projected from a reference pathway through KEGG orthologs, so not all of it need apply to this organism.
Class: Metabolism > Lipid metabolism

Reactions:
  Digalactosylceramide => Galactosylceramide. Digalactosylceramide + H2O <=> Galactosylceramide + D-Galactose (R04019, EC 3.2.1.22). Catalysed by alpha-galactosidase: aga (HBHAL_4536).
  Glucosylceramide => N-Acylsphingosine. Glucosylceramide + H2O <=> D-Glucose + N-Acylsphingosine (R01498, EC 3.2.1.45). Catalysed by glucosylceramidase: HBHAL_1426, srfJ (HBHAL_4388).
  alpha-D-Galactosyl-(1->4)-beta-D-galactosyl-(1->4)-beta-D-glucosyl-(1<->1)-ceramide => Lactosylceramide. alpha-D-Galactosyl-(1->4)-beta-D-galactosyl-(1->4)-beta-D-glucosyl-(1<->1)-ceramide + H2O <=> D-Galactose + Lactosylceramide (R03618, EC 3.2.1.22). Catalysed by alpha-galactosidase: aga.
  D-Glucosylsphingosine => Sphingosine. D-Glucosylsphingosine + H2O <=> D-Glucose + Sphingosine (R13178, EC 3.2.1.45). Catalysed by glucosylceramidase: HBHAL_1426, srfJ.
